2126739.4 (emmamglass/ProbioticsAndWomensHealth): Fatty Acid Degradation
Organism: Faecalibacillus faecis
3 reactions and 4 genes.
The model file names no subsystems; reactions are grouped by the subsystem or pathway that their identifiers have in BiGG, VMH, KEGG or MetaCyc, so a group may be only a fragment of its pathway.
Identifiers like erm:EYR00_13315 are KEGG genes, often of other species, which seem to stand in for this genome's matching genes.

reaction | equation | compartment | EC | gene rule | PMID
rxn05871_c: primary_alcohol:NAD+ oxidoreductase | 1-Alcohol + NAD ⇌ NADH + H+ + RCHO | cytosol | 1.1.1.1, 1.1.1.71 | erm:EYR00_13315 or chh:A0O34_16985 | -
rxn34630_c: Probable Enoyl-Coa Hydratase/Isomerase | Crotonyl-CoA + H2O ⇌ (S)-3-Hydroxybutyryl-CoA | cytosol | 4.2.1.-, 4.2.1.17, 4.2.1.55 | dex:HWD60_13890 | -
rxn27455_c: Long-Chain-3-Hydroxyacyl-Coa Dehydrogenase | NAD + (S)-3-Hydroxybutyryl-CoA ⇌ NADH + H+ + Acetoacetyl-CoA | cytosol | 1.1.1.211, 1.1.1.35 | eel:EUBELI_01653 | -